Penicillin and cephalosporin biosynthesis in Nocardia wallacei
Subsystem of 480035.4 (emmamglass/ProbioticsAndWomensHealth), a genome-scale metabolic model of Nocardia wallacei. It holds 4 reactions and 7 genes.
The model file names no subsystems; reactions are grouped by the subsystem or pathway that their identifiers have in BiGG, VMH, KEGG or MetaCyc, so a group may be only a fragment of its pathway.
Identifiers like tco:Theco_1700 are KEGG genes, often of other species, which seem to stand in for this genome's matching genes.

1. Cephalosporin-C acetylhdrolase (rxn02196_c), EC 3.1.1.41
   Cephalosporin C + H2O ⇌ Deacetylcephalosporin C + Acetate + H+  (cytosol)
   Genes: tco:Theco_1700 or cai:Caci_3816

2. N-(5-Amino-5-Carboxypentanoyl)-L-Cysteinyl-D-Valine Synthase (rxn19004_c), EC 6.3.2.26
   H2O + 3 ATP + L-Cysteine + L-Valine + L-2-Aminoadipate → ACV + 3 PPi + 3 AMP + 6 H+  (cytosol)
   Genes: sclf:BB341_07790 or sct:SCAT_5684 or aab:A4R43_03220

3. rxn03327 (rxn03327_c), EC 1.21.3.1
   O2 + ACV → Isopenicillin N + 2 H2O  (cytosol)
   Genes: sclf:BB341_07795

4. cephalosporin C:oxygen oxidoreductase (deaminating) (rxn05110_c), EC 1.4.3.3
   H2O + O2 + Cephalosporin C → 7-(5-Carboxyl-5-oxopentanyl)aminocephalosporinate + NH3 + H2O2  (cytosol)
   Genes: nah:F5544_20745